Pathway: Pentose and glucuronate interconversions - Sporanaerobacter sp. UW_FK_SPOR1_1
KEGG pathway spok00040
Organism: Sporanaerobacter sp. UW_FK_SPOR1_1 (Prokaryotes > Bacteria > other Bacillota > Sporanaerobacter)
The steps and any description are KEGG's general ones. This genome's genes are matched to them by orthology.
Only part of this genome's gene assignments is listed here.
Class: Metabolism > Carbohydrate metabolism

## Reactions
* D-Ribulose 5-phosphate <=> D-Xylulose 5-phosphate (R01529, EC 5.1.3.1). Catalysed by ribulose-phosphate 3-epimerase: rpe (ACFWUA_11065).
